A KEGG organism pathway
Organism: Aster yellows witches'-broom phytoplasma AYWB (Prokaryotes > Bacteria > Mycoplasmatota > Phytoplasma)
Projected from a reference pathway through KEGG orthologs, so not all of it need apply to this organism.

Interactions and regulation (reference wiring, genes placed by orthology):
- Spermidine/Putrescine is linked to the complex of potA + potB + potC + potD (relation type not given).
- Maltose/Maltodextrin is linked to malK (relation type not given).
- Galactose oligosaccharide/Cyclomaltodextrin/Maltodextrin is linked to malK (relation type not given).
- L-Lysine is linked to the complex of artP/glnQ + artM/artI/AYWB_635 [lysX1] (relation type not given).
- Melibiose/Raffinose/Isomaltotriose is linked to malK (relation type not given).
- Mannitol/D-Sorbitol is linked to malK (relation type not given).
- D-Methionine is linked to the complex of metN + AYWB_587 [metI] + nlpA (relation type not given).
- Sucrose/Maltose/alpha,alpha-Trehalose is linked to malK (relation type not given).
- Cellobiose is linked to malK (relation type not given).
- alpha-1,5-L-Arabinobiose/alpha-1,5-L-Arabinotriose/alpha-1,5-L-Arabinotetraose is linked to malK (relation type not given).
- Chitobiose is linked to malK (relation type not given).
- D-Glucose/D-Mannose is linked to malK (relation type not given).
- Zinc cation/Manganese/Fe2+ is linked to the complex of mntA + mntB + znuA (relation type not given).
- Biotin is linked to the complex of cbiQ + cbiO (relation type not given).

Genes:
- metN (AYWB_589): D-methionine transport system ATP-binding protein [K02071]
- AYWB_587: D-methionine transport system permease protein [K02072]
- nlpA (AYWB_588): D-methionine transport system substrate-binding protein [K02073]
- malK (AYWB_670): multiple sugar transport system ATP-binding protein [K10112; EC 7.5.2.-]
- potD (AYWB_092): spermidine/putrescine transport system substrate-binding protein [K11069]
- potC (AYWB_093): spermidine/putrescine transport system permease protein [K11070]
- potB (AYWB_094): spermidine/putrescine transport system permease protein [K11071]
- potA (AYWB_095): spermidine/putrescine transport system ATP-binding protein [K11072; EC 7.6.2.11]
- znuA (AYWB_624): manganese/zinc/iron transport system substrate-binding protein [K11707]
- mntB (AYWB_622): manganese/zinc/iron transport system permease protein [K11708]
- mntB (AYWB_621): manganese/zinc/iron transport system permease protein [K11709]
- mntA (AYWB_623): manganese/zinc/iron transport system ATP- binding protein [K11710; EC 7.2.2.5]
- cbiQ (AYWB_015): energy-coupling factor transport system permease protein [K16785]
- cbiQ (AYWB_539): energy-coupling factor transport system permease protein [K16785]
- cbiO (AYWB_541): energy-coupling factor transport system ATP-binding protein [K16786; EC 7.-.-.-]
- cbiO (AYWB_540): energy-coupling factor transport system ATP-binding protein [K16787; EC 7.-.-.-]
- artM (AYWB_125): putative lysine transport system substrate-binding protein [K17073]
- artI (AYWB_263): putative lysine transport system substrate-binding protein [K17073]
- AYWB_635: putative lysine transport system substrate-binding protein [K17073]
- artP (AYWB_264): putative lysine transport system ATP-binding protein [K17076]
- glnQ (AYWB_634): putative lysine transport system ATP-binding protein [K17076]
- evbG (AYWB_028): ATP-binding cassette, subfamily B, multidrug efflux pump [K18887]
- evbH (AYWB_029): ATP-binding cassette, subfamily B, multidrug efflux pump [K18888]

The pathway described above: ABC transporters - Aster yellows witches'-broom phytoplasma AYWB
KEGG pathway ayw02010
Class: Environmental Information Processing > Membrane transport

The ATP-binding cassette (ABC) transporters form one of the largest known protein families, and are widespread in bacteria, archaea, and eukaryotes. They couple ATP hydrolysis to active transport of a wide variety of substrates such as ions, sugars, lipids, sterols, peptides, proteins, and drugs. The structure of a prokaryotic ABC transporter usually consists of three components; typically two integral membrane proteins each having six transmembrane segments, two peripheral proteins that bind and hydrolyze ATP, and a periplasmic (or lipoprotein) substrate-binding protein. Many of the genes for the three components form operons as in fact observed in many bacterial and archaeal genomes. On the other hand, in a typical eukaryotic ABC transporter, the membrane spanning protein and the ATP-binding protein are fused, forming a multi-domain protein with the membrane-spanning domain (MSD) and the nucleotide-binding domain (NBD).
